Lipopolysaccharide biosynthesis - Rhizobium phaseoli
KEGG pathway rpha00540
Organism: Rhizobium phaseoli (Prokaryotes > Bacteria > Alphaproteobacteria > Rhizobium)
The steps and any description are KEGG's general ones. This genome's genes are matched to them by orthology.
Class: Metabolism > Glycan biosynthesis and metabolism

## KDO2-lipid A biosynthesis, Raetz pathway, LpxL-LpxM type (module M00060, partly present)
1. UDP-N-acetyl-alpha-D-glucosamine => UDP-3-O-(3-hydroxytetradecanoyl)-N-acetylglucosamine. (3R)-3-Hydroxytetradecanoyl-[acyl-carrier protein] + UDP-N-acetyl-alpha-D-glucosamine <=> Acyl-carrier protein + UDP-3-O-(3-hydroxytetradecanoyl)-N-acetylglucosamine (R04567, EC 2.3.1.129). Catalysed by UDP-N-acetylglucosamine acyltransferase: lpxA (AMC79_CH02103).
2. UDP-3-O-(3-hydroxytetradecanoyl)-N-acetylglucosamine => UDP-3-O-(3-hydroxytetradecanoyl)-D-glucosamine. UDP-3-O-(3-hydroxytetradecanoyl)-N-acetylglucosamine + H2O <=> UDP-3-O-(3-hydroxytetradecanoyl)-D-glucosamine + Acetate (R04587, EC 3.5.1.108). Catalysed by UDP-3-O-[3-hydroxymyristoyl] N-acetylglucosamine deacetylase: lpxC (AMC79_CH03002).
3. UDP-3-O-(3-hydroxytetradecanoyl)-D-glucosamine => UDP-2,3-bis(3-hydroxytetradecanoyl)glucosamine. UDP-3-O-(3-hydroxytetradecanoyl)-D-glucosamine + (3R)-3-Hydroxytetradecanoyl-[acyl-carrier protein] <=> UDP-2,3-bis(3-hydroxytetradecanoyl)glucosamine + Acyl-carrier protein (R04550, EC 2.3.1.191). Catalysed by UDP-3-O-[3-hydroxymyristoyl] glucosamine N-acyltransferase: lpxD (AMC79_CH02101).
4. UDP-2,3-bis(3-hydroxytetradecanoyl)glucosamine => Lipid X. UDP-2,3-bis(3-hydroxytetradecanoyl)glucosamine + H2O <=> UMP + Lipid X (R04549, EC 3.6.1.54). Catalysed by UDP-2,3-diacylglucosamine hydrolase: AMC79_CH02104.
5. UDP-2,3-bis(3-hydroxytetradecanoyl)glucosamine + Lipid X => Lipid A disaccharide. UDP-2,3-bis(3-hydroxytetradecanoyl)glucosamine + Lipid X <=> UDP + Lipid A disaccharide (R04606, EC 2.4.1.182). Catalysed by lipid-A-disaccharide synthase: lpxB (AMC79_CH02105).
6. Lipid A disaccharide => 2,3,2'3'-Tetrakis(3-hydroxytetradecanoyl)-D-glucosaminyl-1,6-beta-D-glucosamine 1,4'-bisphosphate. ATP + Lipid A disaccharide <=> ADP + 2,3,2'3'-Tetrakis(3-hydroxytetradecanoyl)-D-glucosaminyl-1,6-beta-D-glucosamine 1,4'-bisphosphate (R04657, EC 2.7.1.130). Catalysed by tetraacyldisaccharide 4'-kinase: lpxK (AMC79_CH00871).
7. 2,3,2'3'-Tetrakis(3-hydroxytetradecanoyl)-D-glucosaminyl-1,6-beta-D-glucosamine 1,4'-bisphosphate => 3-Deoxy-D-manno-octulosonyl-lipid IV(A). 2,3,2'3'-Tetrakis(3-hydroxytetradecanoyl)-D-glucosaminyl-1,6-beta-D-glucosamine 1,4'-bisphosphate + CMP-3-deoxy-D-manno-octulosonate <=> 3-Deoxy-D-manno-octulosonyl-lipid IV(A) + CMP (R04658, EC 2.4.99.12). Catalysed by 3-deoxy-D-manno-octulosonic-acid transferase: AMC79_CH00869.
8. 3-Deoxy-D-manno-octulosonyl-lipid IV(A) => KDO2-lipid IVA. 3-Deoxy-D-manno-octulosonyl-lipid IV(A) + CMP-3-deoxy-D-manno-octulosonate <=> KDO2-lipid IVA + CMP (R05074, EC 2.4.99.13). Catalysed by 3-deoxy-D-manno-octulosonic-acid transferase: AMC79_CH00869.
9. KDO2-lipid IVA => Lauroyl-KDO2-lipid IV(A). Dodecanoyl-[acyl-carrier protein] + KDO2-lipid IVA <=> Lauroyl-KDO2-lipid IV(A) + Acyl-carrier protein (R05146, EC 2.3.1.241). Catalysed by Kdo2-lipid IVA lauroyltransferase/acyltransferase: AMC79_CH02602.
10. Lauroyl-KDO2-lipid IV(A) => KDO2-lipid A. Reaction R05075. No gene is listed for this step.

## Further reactions
* Lipid IVB => Deacyl-lipid IVB. Lipid IVB + H2O <=> Deacyl-lipid IVB + (R)-3-Hydroxymyristic acid (R12198, EC 3.1.1.-). Catalysed by lipid A 3-O-deacylase: AMC79_CH02426.
* 2,3,2'3'-Tetrakis(3-hydroxytetradecanoyl)-D-glucosaminyl-1,6-beta-D-glucosamine 1,4'-bisphosphate => Deacyl-lipid IVA. 2,3,2'3'-Tetrakis(3-hydroxytetradecanoyl)-D-glucosaminyl-1,6-beta-D-glucosamine 1,4'-bisphosphate + H2O <=> Deacyl-lipid IVA + (R)-3-Hydroxymyristic acid (R12199, EC 3.1.1.-). Catalysed by lipid A 3-O-deacylase: AMC79_CH02426.
* D-Arabinose 5-phosphate => 3-Deoxy-D-manno-octulosonate 8-phosphate. 3-Deoxy-D-manno-octulosonate 8-phosphate + Orthophosphate <=> Phosphoenolpyruvate + D-Arabinose 5-phosphate + H2O (R03254, EC 2.5.1.55). Catalysed by 2-dehydro-3-deoxyphosphooctonate aldolase (KDO 8-P synthase): kdsA (AMC79_CH02111).
* 3-Deoxy-D-manno-octulosonate => CMP-3-deoxy-D-manno-octulosonate. CTP + 3-Deoxy-D-manno-octulosonate <=> Diphosphate + CMP-3-deoxy-D-manno-octulosonate (R03351, EC 2.7.7.38). Catalysed by 3-deoxy-manno-octulosonate cytidylyltransferase (CMP-KDO synthetase): kdsB (AMC79_CH00174).
* Sedoheptulose 7-phosphate <=> D-glycero-beta-D-manno-Heptose 7-phosphate (R05645, EC 5.3.1.28). Catalysed by D-sedoheptulose 7-phosphate isomerase: gmhA (AMC79_PA00045).
* Sedoheptulose 7-phosphate <=> D-glycero-alpha-D-manno-Heptose 7-phosphate (R09769, EC 5.3.1.28). Catalysed by D-sedoheptulose 7-phosphate isomerase: gmhA.
* D-glycero-alpha-D-manno-Heptose 7-phosphate => D-glycero-alpha-D-manno-Heptose 1,7-bisphosphate. D-glycero-alpha-D-manno-Heptose 7-phosphate + ATP <=> D-glycero-alpha-D-manno-Heptose 1,7-bisphosphate + ADP (R09770, EC 2.7.1.168). Catalysed by D-glycero-alpha-D-manno-heptose-7-phosphate kinase: AMC79_PA00039.
* Octadecanoyl-[acyl-carrier protein] + H. pylori KDO2-lipid IVA <=> Stearoyl-KDO2-lipid IVA + Acyl-carrier protein (R12193, EC 2.3.1.-). Catalysed by Kdo2-lipid IVA lauroyltransferase/acyltransferase: AMC79_CH02602.
* D-Arabinose 5-phosphate <=> D-Ribulose 5-phosphate (R01530, EC 5.3.1.13). Catalysed by arabinose-5-phosphate isomerase: kdsD (AMC79_CH03736).
* 3-Deoxy-D-manno-octulosonyl-lipid IV(A) + CMP-3-deoxy-D-manno-octulosonate <=> Di[3-deoxy-D-manno-octulosonyl]-lipid IV(A) + CMP (R06285, EC 2.4.99.13). Catalysed by 3-deoxy-D-manno-octulosonic-acid transferase: AMC79_CH00869.

## Other genes on the map
* AMC79_PD00372: O-antigen ligase-related protein [K02847; EC 2.4.99.26]
